Myo-inositol degradation into D-glucuronate in Macaca nemestrina

Class: Polyol metabolism. Proteins placed by automatic annotation (unreviewed entries).

Sub-pathway: D-glucuronate from myo-inositol
Step 1 of 1: inositol oxygenase (EC 1.13.99.1). Genes: ENSMNEG00000044698.1 (A0A2K6E7M5)
  myo-inositol + O2 = D-glucuronate + H2O + H(+) [RHEA:23696]
